L-phenylalanine degradation in Euzebyella marina

Class: Amino-acid degradation. Proteins placed by automatic annotation (unreviewed entries).

Other members. Genes: fahA (D1013_11235, A0A3G2L6N7)
